Protoporphyrin-IX biosynthesis in Candidatus Kuenenia stuttgartensis

Class: Porphyrin-containing compound metabolism. Proteins placed by automatic annotation (unreviewed entries).

Sub-pathway: 5-aminolevulinate from L-glutamyl-tRNA(Glu)
Step 1 of 2: glutamyl-tRNA reductase (EC 1.2.1.70). Genes: hemA (KSMBR1_3624, Q1Q0K1)
  (S)-4-amino-5-oxopentanoate + tRNA(Glu) + NADP(+) = L-glutamyl-tRNA(Glu) + NADPH + H(+) [RHEA:12344]
Step 2 of 2: glutamate-1-semialdehyde 2,1-aminomutase (EC 5.4.3.8). Genes: hemL (KSMBR1_0132, A0A2C9CAC1)
  (S)-4-amino-5-oxopentanoate = 5-aminolevulinate [RHEA:14265]

Sub-pathway: coproporphyrinogen-III from 5-aminolevulinate
Step 1 of 4: porphobilinogen synthase (EC 4.2.1.24). Genes: hemB (KSMBR1_2013, A0A2C9CFP8)
  2 5-aminolevulinate = porphobilinogen + 2 H2O + H(+) [RHEA:24064]
